Organism: Mus musculus
Source: Rat Genome Database disease ontology annotations
Evidence codes: ISO sequence orthology

Genes annotated directly (1):
- Lhb (luteinizing hormone beta): ISO from CTD; ISO from OMIM; ISO from ClinVar PMID:12189497

Disease: hypogonadotropic hypogonadism 23 with or without anosmia
A hypogonadotropic hypogonadism that has material basis in homozygous or compound heterozygous mutation in the LHB gene on chromosome 19q13.
Identifier: DOID:0090091
Synonyms: 46,XY disorder of sex development due to LHB deficiency; 46,XY disorder of sex development due to luteinizing hormone subunit beta deficiency; 46,XY DSD due to LHB deficiency; 46,XY DSD due to luteinizing hormone subunit beta deficiency; fertile eunuch syndrome; HH23
Parent terms: is a autosomal recessive disease; is a hypogonadotropic hypogonadism; is a syndrome; is a eunuchism
